A KEGG organism pathway
Organism: Falsirhodobacter algicola (Prokaryotes > Bacteria > Alphaproteobacteria > Falsirhodobacter)
Derived from the reference map by orthology, which does not show that the pathway is active here.
Only part of this genome's gene assignments is listed here.

Genes:
* GR316_12400: glycoside hydrolase family 2 protein [K01190; EC 3.2.1.23]

The pathway described above: Other glycan degradation - Falsirhodobacter algicola
KEGG pathway fap00511
Class: Metabolism > Glycan biosynthesis and metabolism
